Other glycan degradation - Rivularia sp. PCC 7116
KEGG pathway riv00511
Organism: Rivularia sp. PCC 7116 (Prokaryotes > Bacteria > Cyanobacteriota > Rivularia)
Genes are placed on KEGG's reference pathway by orthology. The organism may not use every step.
Class: Metabolism > Glycan biosynthesis and metabolism

Genes
- Riv7116_1908: alpha-mannosidase [K01191; EC 3.2.1.24]
- Riv7116_0388: putative bile acid beta-glucosidase [K17108; EC 3.2.1.45]
